D-alanine biosynthesis in Polynucleobacter tropicus

Class: Amino-acid biosynthesis. Proteins placed by automatic annotation (unreviewed entries).

Sub-pathway: D-alanine from L-alanine
Step 1 of 1: alanine racemase (EC 5.1.1.1). Genes: alr (DCO17_05480, A0A6M9PZL5)
  L-alanine = D-alanine [RHEA:20249]
